Protein modification > phosphorylation > protein aspartate phosphatase superfamily > FCP phosphatase families > subcluster B phosphatase
Brassica napus, MapMan bin assignment (PLAZA 5.0)

Identifier: 18.4.26.1.1
Parent bin: Protein modification > phosphorylation > protein aspartate phosphatase superfamily > FCP phosphatase families

Genes assigned to this bin (6):
- A03p05240
- A06p45950
- A10p25920
- C03p06030
- C07p29640
- C09p65000
